Organism: Mus musculus (translated from human by orthology)
Modification: prenylation

Substrates and sites (the sources may list a subunit or partner of the modifying enzyme):
- Rab11a: Cys212 [HPRD; PMID 9719562]; Cys213 [HPRD; PMID 9719562]

Enzyme: Rabggtb